Pathway: Alanine, aspartate and glutamate metabolism - Gordonia sp. KTR9
KEGG pathway gor00250
Organism: Gordonia sp. KTR9 (Prokaryotes > Bacteria > Actinomycetota > Gordonia)
Genes are placed on KEGG's reference pathway by orthology. The organism may not use every step.
Class: Metabolism > Amino acid metabolism

[GABA (gamma-Aminobutyrate) shunt (module M00027, complete in this genome)]
1) L-Glutamate => 4-Aminobutanoate. L-Glutamate <=> 4-Aminobutanoate + CO2 (R00261, EC 4.1.1.15). Catalysed by glutamate decarboxylase: KTR9_0340.
2) 4-Aminobutanoate <=> Succinate semialdehyde. 4-Aminobutanoate + 2-Oxoglutarate <=> Succinate semialdehyde + L-Glutamate (R01648, EC 2.6.1.19). Catalysed by 4-aminobutyrate aminotransferase: KTR9_4005.
3) Succinate semialdehyde => Succinate. Succinate semialdehyde + NAD+ + H2O <=> Succinate + NADH + H+ (R00713, EC 1.2.1.16). Catalysed by succinate-semialdehyde dehydrogenase / glutarate-semialdehyde dehydrogenase: KTR9_0123, KTR9_0923, KTR9_2544, KTR9_2588, KTR9_4007. Alternatively: Succinate semialdehyde + NADP+ + H2O <=> Succinate + NADPH + H+ (R00714, EC 1.2.1.16, 1.2.1.79). Catalysed by succinate-semialdehyde dehydrogenase / glutarate-semialdehyde dehydrogenase: KTR9_0123, KTR9_0923, KTR9_2544, KTR9_2588, KTR9_4007.

[Further reactions]
  L-Glutamate <=> Ammonia + 2-Oxoglutarate. L-Glutamate + NAD+ + H2O <=> 2-Oxoglutarate + Ammonia + NADH + H+ (R00243, EC 1.4.1.2). Catalysed by glutamate dehydrogenase: KTR9_1954.
  L-Glutamate <=> Ammonia + 2-Oxoglutarate. L-Glutamate + NADP+ + H2O <=> 2-Oxoglutarate + Ammonia + NADPH + H+ (R00248, EC 1.4.1.13, 1.4.1.4). Catalysed by glutamate dehydrogenase (NADP+): KTR9_2591; glutamate synthase (NADPH) large chain: KTR9_0114, KTR9_2939; glutamate synthase (NADPH) small chain: KTR9_0115, KTR9_2938.
  L-Glutamine + 2-Oxoglutarate => L-Glutamate. 2 L-Glutamate + NADP+ <=> L-Glutamine + 2-Oxoglutarate + NADPH + H+ (R00114, EC 1.4.1.13). Catalysed by glutamate synthase (NADPH) large chain: KTR9_0114, KTR9_2939; glutamate synthase (NADPH) small chain: KTR9_0115, KTR9_2938.
  L-Glutamate => L-Glutamine. ATP + L-Glutamate + Ammonia <=> ADP + Orthophosphate + L-Glutamine (R00253, EC 6.3.1.2). Catalysed by glutamine synthetase: KTR9_1224, KTR9_3071, KTR9_3076, KTR9_4675.
  L-Glutamine => Ammonia + L-Glutamate. L-Glutamine + H2O <=> L-Glutamate + Ammonia (R00256, EC 3.5.1.2, 6.3.5.5). Catalysed by glutaminase: KTR9_1019, KTR9_1881; carbamoyl-phosphate synthase large subunit: KTR9_2257; carbamoyl-phosphate synthase small subunit: KTR9_2256; phosphoribosylformylglycinamidine synthase subunit PurQ / glutaminase: KTR9_0761.
  L-Glutamine => Carbamoyl phosphate. 2 ATP + L-Glutamine + HCO3- + H2O <=> 2 ADP + Orthophosphate + L-Glutamate + Carbamoyl phosphate (R00575, EC 6.3.5.5). Catalysed by carbamoyl-phosphate synthase large subunit: KTR9_2257; carbamoyl-phosphate synthase small subunit: KTR9_2256.
  L-Glutamine => D-Glucosamine 6-phosphate. L-Glutamine + D-Fructose 6-phosphate <=> L-Glutamate + D-Glucosamine 6-phosphate (R00768, EC 2.6.1.16). Catalysed by glutamine---fructose-6-phosphate transaminase (isomerizing): KTR9_1651.
  L-Glutamine => 5-Phosphoribosylamine. 5-Phosphoribosylamine + Diphosphate + L-Glutamate <=> L-Glutamine + 5-Phospho-alpha-D-ribose 1-diphosphate + H2O (R01072, EC 2.4.2.14). Catalysed by amidophosphoribosyltransferase: KTR9_0846.
  (S)-1-Pyrroline-5-carboxylate <=> L-Glutamate. (S)-1-Pyrroline-5-carboxylate + NAD+ + 2 H2O <=> L-Glutamate + NADH + H+ (R00707, EC 1.2.1.88). Catalysed by 1-pyrroline-5-carboxylate dehydrogenase: KTR9_1219.
  (S)-1-Pyrroline-5-carboxylate <=> L-Glutamate. (S)-1-Pyrroline-5-carboxylate + NADP+ + 2 H2O <=> L-Glutamate + NADPH + H+ (R00708, EC 1.2.1.88). Catalysed by 1-pyrroline-5-carboxylate dehydrogenase: KTR9_1219.
  L-Alanine <=> Pyruvate. L-Alanine + 2-Oxoglutarate <=> Pyruvate + L-Glutamate (R00258, EC 2.6.1.2). Catalysed by alanine-synthesizing transaminase: KTR9_4205.
  Pyruvate => L-Alanine. L-Alanine + NAD+ + H2O <=> Pyruvate + Ammonia + NADH + H+ (R00396, EC 1.4.1.1). Catalysed by alanine dehydrogenase: KTR9_2091.
  L-Aspartate => Oxaloacetate. L-Aspartate + H2O + Oxygen <=> Oxaloacetate + Ammonia + Hydrogen peroxide (R00357, EC 1.4.3.16). Catalysed by L-aspartate oxidase: KTR9_4525.
  L-Asparagine => L-Aspartate. L-Asparagine + H2O <=> L-Aspartate + Ammonia (R00485, EC 3.5.1.1). Catalysed by L-asparaginase: KTR9_2993.
  L-Aspartate <=> L-Asparagine. ATP + L-Aspartate + L-Glutamine + H2O <=> AMP + Diphosphate + L-Asparagine + L-Glutamate (R00578, EC 6.3.5.4). Catalysed by asparagine synthase (glutamine-hydrolysing): KTR9_3052, KTR9_3720.
  L-Aspartate => N6-(1,2-Dicarboxyethyl)-AMP. GTP + IMP + L-Aspartate <=> GDP + Orthophosphate + N6-(1,2-Dicarboxyethyl)-AMP (R01135, EC 6.3.4.4). Catalysed by adenylosuccinate synthase: KTR9_3980.
  N6-(1,2-Dicarboxyethyl)-AMP => Fumarate. N6-(1,2-Dicarboxyethyl)-AMP <=> Fumarate + AMP (R01083, EC 4.3.2.2). Catalysed by adenylosuccinate lyase: KTR9_0753.
  L-Aspartate => N-Carbamoyl-L-aspartate. Carbamoyl phosphate + L-Aspartate <=> Orthophosphate + N-Carbamoyl-L-aspartate (R01397, EC 2.1.3.2). Catalysed by aspartate carbamoyltransferase catalytic subunit: KTR9_2253.
  L-Aspartate => N-(L-Arginino)succinate. ATP + L-Citrulline + L-Aspartate <=> AMP + Diphosphate + N-(L-Arginino)succinate (R01954, EC 6.3.4.5). Catalysed by argininosuccinate synthase: KTR9_2711.
  N-(L-Arginino)succinate => Fumarate. N-(L-Arginino)succinate <=> Fumarate + L-Arginine (R01086, EC 4.3.2.1). Catalysed by argininosuccinate lyase: KTR9_2710.

[Compounds on the reference map, across all species]
Ammonia; Pyruvate; L-Glutamate; 2-Oxoglutarate; Oxaloacetate; L-Alanine; Succinate; L-Aspartate; L-Glutamine; Fumarate; L-Asparagine; Citrate; Carbamoyl phosphate; Succinate semialdehyde; 4-Aminobutanoate; D-Glucosamine 6-phosphate; D-Aspartate; N-Carbamoyl-L-aspartate; 2-Oxoglutaramate; N-Acetyl-L-aspartate; 2-Oxosuccinamate; 5-Phosphoribosylamine; N-(L-Arginino)succinate; N6-(1,2-Dicarboxyethyl)-AMP; (S)-1-Pyrroline-5-carboxylate; N-Acetylaspartylglutamate; beta-Citryl-L-glutamate; N-Acetylaspartylglutamylglutamate

[Modules complete in this genome]
  GABA (gamma-Aminobutyrate) shunt (M00027)

[Related pathways]
  Glycolysis / Gluconeogenesis; Citrate cycle (TCA cycle); Arginine biosynthesis; Purine metabolism; Pyrimidine metabolism; Glycine, serine and threonine metabolism; Monobactam biosynthesis; Lysine biosynthesis; Arginine and proline metabolism; Histidine metabolism; beta-Alanine metabolism; Cyanoamino acid metabolism; D-Amino acid metabolism; Glutathione metabolism; Amino sugar and nucleotide sugar metabolism; Pyruvate metabolism; Glyoxylate and dicarboxylate metabolism; Butanoate metabolism; C5-Branched dibasic acid metabolism; Nicotinate and nicotinamide metabolism; Pantothenate and CoA biosynthesis; Porphyrin metabolism; Nitrogen metabolism
